Cell wall organisation > hemicellulose > xyloglucan
Eragrostis curvula, MapMan bin assignment (PLAZA 5.0)

Identifier: 21.2.1
Parent bin: Cell wall organisation > hemicellulose
Child terms with annotated genes: Cell wall organisation > hemicellulose > xyloglucan > biosynthesis (47); Cell wall organisation > hemicellulose > xyloglucan > modification and degradation (11)

Cell wall organisation > hemicellulose > xyloglucan > biosynthesis (47):
EJB05_04266, EJB05_06922, EJB05_06923, EJB05_06926, EJB05_06928, EJB05_06986, EJB05_08040, EJB05_08556, EJB05_08569, EJB05_14431, EJB05_16853, EJB05_18077, EJB05_20147, EJB05_20149, EJB05_20160, EJB05_20161, EJB05_20162, EJB05_21480, EJB05_24319, EJB05_24320, EJB05_27823, EJB05_36856, EJB05_37785, EJB05_39617, EJB05_43118,
EJB05_43317, EJB05_44554, EJB05_45468, EJB05_45711, EJB05_45712, EJB05_45714, EJB05_45720, EJB05_45721, EJB05_45722, EJB05_45723, EJB05_45724, EJB05_45725, EJB05_45753, EJB05_54063, EJB05_54064, EJB05_54065, EJB05_54066, EJB05_54067, EJB05_54069, EJB05_54913, EJB05_54915, EJB05_55360

Cell wall organisation > hemicellulose > xyloglucan > modification and degradation (11):
EJB05_22316, EJB05_23514, EJB05_22319, EJB05_19128, EJB05_12678, EJB05_12668, EJB05_22320, EJB05_08308, EJB05_22318, EJB05_31768, EJB05_45495
